AMP biosynthesis via de novo pathway in Leptosomus discolor

Class: Purine metabolism. Proteins placed by automatic annotation (unreviewed entries).

Sub-pathway: AMP from IMP
Step 2 of 2: adenylosuccinate lyase (EC 4.3.2.2). Genes: N330_02206 (A0A091R4S5)
  N(6)-(1,2-dicarboxyethyl)-AMP = fumarate + AMP [RHEA:16853]
  (2S)-2-[5-amino-1-(5-phospho-beta-D-ribosyl)imidazole-4-carboxamido]succinate = 5-amino-1-(5-phospho-beta-D-ribosyl)imidazole-4-carboxamide + fumarate [RHEA:23920]
